Methylglyoxal degradation in Lupinus angustifolius

Class: Secondary metabolite metabolism. Proteins placed by automatic annotation (unreviewed entries).

Sub-pathway: (R)-lactate from methylglyoxal
Step 1 of 2: lactoylglutathione lyase (EC 4.4.1.5). Genes: TanjilG_23749 (A0A1J7G4N6), TanjilG_06805 (A0A1J7G5P0), TanjilG_00589 (A0A1J7GBZ8), TanjilG_00043 (A0A394CXH1), TanjilG_03224 (A0A4P1RD19)
  (R)-S-lactoylglutathione = methylglyoxal + glutathione [RHEA:19069]

Not placed at a step:
Other members. Genes: TanjilG_28512 (A0A394DCJ9), TanjilG_04507 (A0A4P1RQA5)
